MapMan bin: Cellular respiration > oxidative phosphorylation > NADH dehydrogenase complex > non-core modules > beta subcomplex > component NDUFB8
Species: Trochodendron aralioides
Database: MapMan bin assignment (PLAZA 5.0)
Identifier: 2.4.1.4.2.6
Parent bin: Cellular respiration > oxidative phosphorylation > NADH dehydrogenase complex > non-core modules > beta subcomplex

Genes assigned to this bin (1):
- TAR374G1281
